# Cytoskeleton organisation > microfilament network > actin polymerisation > Arp2/3 actin polymerization initiation complex > component Arp3

Organism: Durio zibethinus
Source: MapMan bin assignment (PLAZA 5.0)

Genes assigned to this bin (3):
- Duzib248G1142
- Duzib251G0677
- Duzib268G0638

Identifier: 20.2.2.1.2
Parent bin: Cytoskeleton organisation > microfilament network > actin polymerisation > Arp2/3 actin polymerization initiation complex
